Nitrogen metabolism in Zimmermannella bifida NBRC 103089
Subsystem of EMBL GEMs Zimmermannella bifida NBRC 103089, a genome-scale metabolic model of Zimmermannella bifida NBRC 103089. It holds 3 reactions and 2 genes.
The model file names no subsystems; reactions are grouped by the subsystem or pathway that their identifiers have in BiGG, VMH, KEGG or MetaCyc, so a group may be only a fragment of its pathway.

1. Agmatine deaminase (AGMDA), EC 3.5.3.12
   Agmatine + H2O -> H+ + Ammonium + N-Carbamoylputrescine  (cytosol)
   Genes: WP_066056062.1

2. N-carbamoylputrescine amidohydrolase (CBPAH)
   2 H+ + 2 H2O + N-Carbamoylputrescine -> Bicarbonate + Ammonium + Putrescine  (cytosol)
   Genes: WP_066056381.1

3. Nitrite Reductase (Menaquinole-8, periplasm) (NTRIR4pp)
   3 Menaquinol 8 [cytosol] + 2 H+ [periplasm] + Nitrite [periplasm] -> 3 Menaquinone 8 [cytosol] + 2 H2O [periplasm] + Ammonium [periplasm]

Genes: WP_066056062.1, WP_066056381.1